IMP biosynthesis via de novo pathway in Mytilus coruscus

Class: Purine metabolism. Proteins placed by automatic annotation (unreviewed entries).

Sub-pathway: 5-amino-1-(5-phospho-D-ribosyl)imidazole-4-carboxamide from 5-amino-1-(5-phospho-D-ribosyl)imidazole-4-carboxylate
Step 2 of 2: adenylosuccinate lyase (EC 4.3.2.2). Genes: MCOR_47655 (A0A6J8E378)
  N(6)-(1,2-dicarboxyethyl)-AMP = fumarate + AMP [RHEA:16853]
  (2S)-2-[5-amino-1-(5-phospho-beta-D-ribosyl)imidazole-4-carboxamido]succinate = 5-amino-1-(5-phospho-beta-D-ribosyl)imidazole-4-carboxamide + fumarate [RHEA:23920]

Sub-pathway: N(1)-(5-phospho-D-ribosyl)glycinamide from 5-phospho-alpha-D-ribose 1-diphosphate
Step 1 of 2: amidophosphoribosyltransferase (EC 2.4.2.14). Genes: MCOR_42263 (A0A6J8DN30)
  5-phospho-beta-D-ribosylamine + L-glutamate + diphosphate = 5-phospho-alpha-D-ribose 1-diphosphate + L-glutamine + H2O [RHEA:14905]

Not placed at a step:
Other members. Genes: MCOR_42262 (A0A6J8DPW3)
